# Amino acid metabolism > biosynthesis > aspartate family > aspartate-derived amino acids > isoleucine > threonine reactive imine intermediate deaminase (RidA)

Organism: Arabidopsis thaliana
Source: MapMan bin assignment (PLAZA 5.0)

Genes assigned to this bin (1):
- AT3G20390 (endoribonuclease L-PSP family protein)

Identifier: 4.1.2.2.8.1
Parent bin: Amino acid metabolism > biosynthesis > aspartate family > aspartate-derived amino acids > isoleucine
